# Protein homeostasis > ubiquitin-proteasome system > ubiquitin-fold protein conjugation > ubiquitin conjugation (ubiquitylation) > polyubiquitination > Ubc13-Uev1 conjugating E2 complex > component Uev1

Organism: Avicennia marina
Source: MapMan bin assignment (PLAZA 5.0)

Genes assigned to this bin (7):
MSTRG.5880, MSTRG.13619, MSTRG.2137, MSTRG.26614, MSTRG.17690, MSTRG.10389, MSTRG.19294

Identifier: 19.2.2.1.5.1.2
Parent bin: Protein homeostasis > ubiquitin-proteasome system > ubiquitin-fold protein conjugation > ubiquitin conjugation (ubiquitylation) > polyubiquitination > Ubc13-Uev1 conjugating E2 complex
